Staphylococcus capitis subsp. urealyticus Sc1365682
===================================================

Carbohydrate-active enzymes of this genome, by CAZy family (locus or protein name [GenBank protein]).
Taxonomy ID: 74703
Lineage: cellular organisms; Bacteria; Bacillati; Bacillota; Bacilli; Caryophanales; Staphylococcaceae; Staphylococcus; Staphylococcus capitis
Glycoside Hydrolases (GH) in 13 proteins; GlycosylTransferases (GT) in 23 proteins; Carbohydrate Esterases (CE) in 2 proteins; Carbohydrate-Binding Modules (CBM) in 4 proteins

GH1 (1): V6C48_03545 (LacG) [XCW43412.1]
GH13 (1): V6C48_06565 [XCW41645.1]
GH25 (1): V6C48_12300 [XCW42698.1]
GH32 (1): V6C48_04310 [XCW43548.1]
GH73 (5): V6C48_09140 [XCW42130.1]; V6C48_09310 [XCW43922.1]; V6C48_03050 [XCW43316.1]; V6C48_05325 [XCW43702.1]; V6C48_01120 [XCW42953.1]
GH170 (1): V6C48_03005 [XCW43308.1]
GHnc (3): V6C48_08340 [XCW41973.1]; V6C48_02435 (fragment) [XCW43203.1]; V6C48_04040 (fragment) [XCW43500.1]
GT2 (6): V6C48_00890 (IcaA) [XCW42909.1]; V6C48_10965 [XCW42466.1]; V6C48_02705 [XCW43252.1]; V6C48_02200 [XCW43157.1]; V6C48_01790 [XCW43078.1]; V6C48_10660 [XCW42410.1]
GT4 (6): V6C48_06770 (BshA) [XCW41684.1]; V6C48_02725 [XCW43256.1]; V6C48_00395 (GtfA) [XCW42818.1]; V6C48_00995 (GtfA) [XCW42928.1]; V6C48_11985 [XCW42637.1]; V6C48_11375 [XCW42543.1]
GT8 (2): V6C48_00400 (GtfB) [XCW42819.1]; V6C48_01000 (GtfB) [XCW42929.1]
GT26 (1): V6C48_10995 (TarA) [XCW42471.1]
GT28 (2): V6C48_06940 [XCW41717.1]; V6C48_09655 [XCW42223.1]
GT51 (3): V6C48_06810 [XCW41692.1]; V6C48_05520 [XCW43739.1]; V6C48_04810 (SgtB) [XCW43644.1]
GT119 (2): V6C48_04095 [XCW43511.1]; V6C48_08825 [XCW42068.1]
GTnc (1): V6C48_01815 [XCW43878.1]
CE4 (1): V6C48_00880 (IcaB) [XCW42907.1]
CE9 (1): V6C48_10675 (NagA) [XCW42413.1]
CBM50 (2): V6C48_06670 (EbpS) [XCW41664.1]; V6C48_10415 [XCW42367.1]
CBM50+CBM50 (1): V6C48_10855 [XCW42445.1]
CBM50+CBM50+CBM50 (1): V6C48_11990 [XCW42638.1]